# Vesicle trafficking > post-Golgi trafficking > vesicle tethering > RAB-GTPase activities > A-class RAB GTPase

Organism: Amborella trichopoda
Source: MapMan bin assignment (PLAZA 5.0)

Genes assigned to this bin (10):
- ATR0012G002
- ATR0210G031
- ATR0314G002
- ATR0564G085
- ATR0602G174
- ATR0605G242
- ATR0684G134
- ATR0712G097
- ATR0737G031
- ATR1136G017

Identifier: 22.3.4.1.1
Parent bin: Vesicle trafficking > post-Golgi trafficking > vesicle tethering > RAB-GTPase activities
